Transport, extracellular in Immundisolibacter cernigliae TR3 2
Subsystem of EMBL GEMs Immundisolibacter cernigliae TR3 2, a genome-scale metabolic model of Immundisolibacter cernigliae TR3 2. It holds 20 reactions and 14 genes.
The model file names no subsystems; reactions are grouped by the subsystem or pathway that their identifiers have in BiGG, VMH, KEGG or MetaCyc, so a group may be only a fragment of its pathway.

- Acetoacetate [extracellular space] + H+ [extracellular space] <=> Acetoacetate [cytosol] + H+ [cytosol]. Acetoacetate transport via proton symport, encoded by WP_068804399.1.
- Acetaldehyde [extracellular space] <=> Acetaldehyde [cytosol]. Acetaldehyde reversible transport, spontaneous (no gene).
- L-Alanine [extracellular space] + H+ [extracellular space] <=> L-Alanine [cytosol] + H+ [cytosol]. L alanine reversible transport via proton symport, encoded by WP_068802926.1.
- L-Alanine [extracellular space] + Sodium [extracellular space] => L-Alanine [cytosol] + Sodium [cytosol]. Alanine-Sodium symporter, encoded by WP_068802926.1.
- L-Arginine [extracellular space] + H+ [extracellular space] => L-Arginine [cytosol] + H+ [cytosol]. L arganine reversible transport via proton symport, encoded by WP_068803038.1.
- Butyrate (n-C4:0) [extracellular space] + H+ [extracellular space] <=> Butyrate (n-C4:0) [cytosol] + H+ [cytosol]. Butyrate transport via proton symport, reversible, encoded by WP_068804399.1.
- Benzoate [extracellular space] <=> Benzoate [cytosol]. Benzoate transport (diffusion), spontaneous (no gene).
- Choline [extracellular space] + H+ [extracellular space] <=> Choline [cytosol] + H+ [cytosol]. Choline transport via proton symport, no gene assigned.
- CO2 [extracellular space] <=> CO2 [cytosol]. CO2 transporter via diffusion, spontaneous (no gene).
- Ethanolamine [extracellular space] <=> Ethanolamine [cytosol]. Ethanolamine transport via diffusion  extracellular, no gene assigned.
- Glycine [extracellular space] + H+ [extracellular space] <=> Glycine [cytosol] + H+ [cytosol]. Glycine reversible transport via proton symport, encoded by WP_068802926.1.
- H2O [extracellular space] <=> H2O [cytosol]. H2O transport via diffusion, encoded by WP_068804078.1 (can also be spontaneous).
- Hydrogen sulfide [extracellular space] <=> Hydrogen sulfide [cytosol]. H2St, spontaneous (no gene).
- H+ [extracellular space] + Potassium [extracellular space] => H+ [cytosol] + Potassium [cytosol]. Potassium reversible transport  via proton symport, encoded by WP_068806903.1 or WP_068807211.1.
- Sodium [cytosol] + H+ [extracellular space] => H+ [cytosol] + Sodium [extracellular space]. Sodium proton antiporter  HNA is 11, encoded by WP_068803894.1 or WP_068803896.1 or WP_068803897.1 or WP_068807923.1 or WP_068807926.1 or WP_083215023.1.
- Ammonium [extracellular space] <=> Ammonium [cytosol]. Ammonia reversible transport, spontaneous (no gene).
- Nitric oxide [extracellular space] <=> Nitric oxide [cytosol]. NO transport (diffusion), no gene assigned.
- O2 [extracellular space] <=> O2 [cytosol]. O2 transport  diffusion, spontaneous (no gene).
- Spermidine [cytosol] + H+ [extracellular space] => H+ [cytosol] + Spermidine [extracellular space]. Spermidine transport out via proton antiport, encoded by WP_068807878.1.
- H+ [extracellular space] + Succinate [extracellular space] <=> H+ [cytosol] + Succinate [cytosol]. Succinate transport via proton symport, encoded by WP_083214877.1.

Genes: WP_068804399.1, WP_068802926.1, WP_068803038.1, WP_068804078.1, WP_068806903.1, WP_068807211.1, WP_068803894.1, WP_068803896.1, WP_068803897.1, WP_068807923.1, WP_068807926.1, WP_083215023.1, WP_068807878.1, WP_083214877.1